L-isoleucine biosynthesis in Planotetraspora phitsanulokensis

Class: Amino-acid biosynthesis. Proteins placed by automatic annotation (unreviewed entries).

Sub-pathway: 2-oxobutanoate from pyruvate
Step 1 of 3: (R)-citramalate synthase (EC 2.3.3.21). Genes: cimA (Pph01_51600, A0A8J3U8L6)
  pyruvate + acetyl-CoA + H2O = (3R)-citramalate + CoA + H(+) [RHEA:19045]

Sub-pathway: L-isoleucine from 2-oxobutanoate
Step 1 of 4: acetolactate synthase (EC 2.2.1.6). Genes: ilvB_2 (Pph01_51810, A0A8J3U7T4), ilvH (Pph01_51800, A0A8J3XFX4)
  2 pyruvate + H(+) = (2S)-2-acetolactate + CO2 [RHEA:25249]
Step 2 of 4: ketol-acid reductoisomerase (NADP(+)) (EC 1.1.1.86); ketol-acid reductoisomerase [NAD(P)(+)] (EC 1.1.1.383). Genes: ilvC1 (Pph01_51790, A0A8J3XHQ4)
  (2R)-2,3-dihydroxy-3-methylbutanoate + NADP(+) = (2S)-2-acetolactate + NADPH + H(+) [RHEA:22068]
  (2R,3R)-2,3-dihydroxy-3-methylpentanoate + NADP(+) = (S)-2-ethyl-2-hydroxy-3-oxobutanoate + NADPH + H(+) [RHEA:13493]
Step 3 of 4: dihydroxy-acid dehydratase (EC 4.2.1.9). Genes: ilvD (Pph01_54000, A0A8J3U936)
  (2R,3R)-2,3-dihydroxy-3-methylpentanoate = (S)-3-methyl-2-oxopentanoate + H2O [RHEA:27694]
  (2R)-2,3-dihydroxy-3-methylbutanoate = 3-methyl-2-oxobutanoate + H2O [RHEA:24809]
Step 4 of 4: branched-chain-amino-acid transaminase (EC 2.6.1.42). Genes: ilvE_2 (Pph01_61890, A0A8J3UAV0)
  L-leucine + 2-oxoglutarate = 4-methyl-2-oxopentanoate + L-glutamate [RHEA:18321]
  L-isoleucine + 2-oxoglutarate = (S)-3-methyl-2-oxopentanoate + L-glutamate [RHEA:24801]
  L-valine + 2-oxoglutarate = 3-methyl-2-oxobutanoate + L-glutamate [RHEA:24813]
Step 4 of 4: branched-chain-amino-acid transaminase (EC 2.6.1.42). Genes: ilvE_1 (Pph01_51620, A0A8J3XGJ0)
  L-isoleucine + 2-oxoglutarate = (S)-3-methyl-2-oxopentanoate + L-glutamate [RHEA:24801]
  L-valine + 2-oxoglutarate = 3-methyl-2-oxobutanoate + L-glutamate [RHEA:24813]
  L-leucine + 2-oxoglutarate = 4-methyl-2-oxopentanoate + L-glutamate [RHEA:18321]
